Pathway: Selenocompound metabolism - Desulfosporosinus meridiei
KEGG pathway dmi00450
Organism: Desulfosporosinus meridiei (Prokaryotes > Bacteria > Clostridia > Desulfosporosinus)
Genes are placed on KEGG's reference pathway by orthology. The organism may not use every step.
Class: Metabolism > Metabolism of other amino acids

[Reactions]
  Hydrogen selenide => Selenophosphoric acid. ATP + Hydrogen selenide + H2O <=> AMP + Selenophosphoric acid + Orthophosphate (R03595, EC 2.7.9.3). Catalysed by selenide, water dikinase: Desmer_3242, Desmer_3882.
  L-Seryl-tRNA(Sec) + Selenophosphoric acid => L-Selenocysteinyl-tRNA(Sec). L-Seryl-tRNA(Sec) + Selenophosphoric acid <=> L-Selenocysteinyl-tRNA(Sec) + Orthophosphate (R08219, EC 2.9.1.1). Catalysed by L-seryl-tRNA(Ser) seleniumtransferase: Desmer_3883.
  Selenate => Adenylyl selenate. ATP + Selenate <=> Diphosphate + Adenylyl selenate (R04929, EC 2.7.7.4). Catalysed by sulfate adenylyltransferase: Desmer_1685.
  L-Selenocystathionine => Selenohomocysteine. L-Selenocystathionine + H2O <=> Selenohomocysteine + Ammonia + Pyruvate (R04941, EC 4.4.1.13). Catalysed by cysteine-S-conjugate beta-lyase: Desmer_2154.
  Selenohomocysteine => L-Selenomethionine. Selenohomocysteine + 5-Methyltetrahydropteroyltri-L-glutamate <=> L-Selenomethionine + Tetrahydropteroyltri-L-glutamate (R09365, EC 2.1.1.13). Catalysed by 5-methyltetrahydrofolate--homocysteine methyltransferase: Desmer_0514.
  L-Selenomethionine => Selenomethionyl-tRNA(Met). ATP + L-Selenomethionine + tRNA(Met) <=> AMP + Diphosphate + Selenomethionyl-tRNA(Met) (R04773, EC 6.1.1.10). Catalysed by methionyl-tRNA synthetase: Desmer_0036.
  Selenate => Selenite. Selenite + H2O + Ferricytochrome c <=> Selenate + Ferrocytochrome c (R07229, EC 1.97.1.9). Catalysed by putative selenate reductase: Desmer_1287.
  Selenite => Hydrogen selenide. Hydrogen selenide + 3 NADP+ + 3 H2O <=> Selenite + 3 NADPH + 5 H+ (R03596, EC 1.8.1.9). Catalysed by thioredoxin reductase (NADPH): Desmer_0652, Desmer_1266, Desmer_1670, Desmer_1915, Desmer_2513, Desmer_2803.
  Methylselenic acid => Methaneselenol. 2 NADPH + 2 H+ + Methylselenic acid <=> 2 NADP+ + 2 H2O + Methaneselenol (R09372, EC 1.8.1.9). Catalysed by thioredoxin reductase (NADPH): Desmer_0652, Desmer_1266, Desmer_1670, Desmer_1915, Desmer_2513, Desmer_2803.
